Organism: Shimia abyssi. Proteins placed by automatic annotation (unreviewed entries).

Sub-pathway: AMP from ADP
Step 1 of 1: adenylate kinase (EC 2.7.4.3). Genes: adk (CLV88_110117, A0A2P8F9Y3), adk (CLV88_101140, A0A2P8FJ16)
  AMP + ATP = 2 ADP [RHEA:12973]

Sub-pathway: AMP from adenine
Step 1 of 1: adenine phosphoribosyltransferase (EC 2.4.2.7). Genes: apt (CLV88_10536, A0A2P8FD38)
  AMP + diphosphate = 5-phospho-alpha-D-ribose 1-diphosphate + adenine [RHEA:16609]

Pathway: AMP biosynthesis via salvage pathway (purine metabolism) in Shimia abyssi.
